Protein homeostasis > ubiquitin-proteasome system > membrane-associated protein degradation > lipid droplet-associated protein degradation (LDAD)
Chenopodium quinoa, MapMan bin assignment (PLAZA 5.0)

Identifier: 19.2.4.4
Parent bin: Protein homeostasis > ubiquitin-proteasome system > membrane-associated protein degradation
Child terms with annotated genes: Protein homeostasis > ubiquitin-proteasome system > membrane-associated protein degradation > lipid droplet-associated protein degradation (LDAD) > substrate-to-CDC48 bridging factor (PUX10) (2)

Protein homeostasis > ubiquitin-proteasome system > membrane-associated protein degradation > lipid droplet-associated protein degradation (LDAD) > substrate-to-CDC48 bridging factor (PUX10) (2):
LOC110732281, LOC110722751
